# Phosphotransferase system (PTS) - Thalassospira marina
KEGG pathway thac02060
Organism: Thalassospira marina (Prokaryotes > Bacteria > Alphaproteobacteria > Thalassospira)
Genes are placed on KEGG's reference pathway by orthology. The organism may not use every step.
Class: Environmental Information Processing > Membrane transport

The phosphoenolpyruvate (PEP)-dependent phosphotransferase system (PTS) is a major mechanism used by bacteria for uptake of carbohydrates, particularly hexoses, hexitols, and disaccharides, where the source of energy is from PEP. The PTS consists of two general components, enzyme I (EI) and histidine phosphocarrier protein (HPr), and of membrane-bound sugar specific permeases (enzymes II). Each enzyme II (EII) complex consists of one or two hydrophobic integral membrane domains (domains C and D) and two hydrophilic domains (domains A and B). EII complexes may exist as distinct proteins or as a single multidomain protein. The PTS catalyzes the uptake of carbohydrates and their conversion into their respective phosphoesters during transport. There are four successive phosphoryl transfers in the PTS. Initial autophosphorylation of EI, using PEP as a substrate, is followed by transfer of the phosphoryl group from EI to HPr. EIIA catalyzes the self-phosphoryl transfer from HPr after which the phosphoryl group is transferred to histidine or cysteine residues of EIIB. The sugar is transported through the membrane-bound EIIC and is phosphorylated by the appropriate sugar-specific EIIB.

Interactions and regulation (reference wiring, genes placed by orthology):
  ptsP activates CSC3H3_00335 [ptsH] by phosphorylation.
  CSC3H3_00335 [ptsH] activates CSC3H3_00330 [manXa] by phosphorylation.
  CSC3H3_00330 [manXa] is linked to D-Mannose 6-phosphate (relation type not given).
  D-Mannose is linked to CSC3H3_00330 [manXa] (relation type not given).
  Nitrogen is linked to ptsN (relation type not given).

Genes:
  ptsP (CSC3H3_00340): phosphoenolpyruvate--protein phosphotransferase [K08483; EC 2.7.3.9]
  CSC3H3_00335: HPr family phosphocarrier protein [K02784]
  CSC3H3_00330: PTS fructose transporter subunit IIA [K02793; EC 2.7.1.191]
  ptsP (CSC3H3_13165): phosphoenolpyruvate--protein phosphotransferase [K08484; EC 2.7.3.9]
  ptsN (CSC3H3_19220): PTS IIA-like nitrogen-regulatory protein PtsN [K02806; EC 2.7.1.-]
